Lipoic acid metabolism - Streptomyces cynarae
KEGG pathway scyn00785
Organism: Streptomyces cynarae (Prokaryotes > Bacteria > Actinomycetota > Streptomyces)
Derived from the reference map by orthology, which does not show that the pathway is active here.
Class: Metabolism > Metabolism of cofactors and vitamins

[Lipoic acid biosynthesis, plants and bacteria, octanoyl-ACP => dihydrolipoyl-E2/H (module M00881, complete in this genome)]
1. Octanoyl-[acp] => [Lipoyl-carrier protein E2]-N6-octanoyl-L-lysine. Octanoyl-[acp] + Lipoyl-carrier protein E2 <=> [Lipoyl-carrier protein E2]-N6-octanoyl-L-lysine + Acyl-carrier protein (R12427, EC 2.3.1.181). Catalysed by lipoyl(octanoyl) transferase: lipB (N8I84_12160), lipB (N8I84_29920).
2. [Lipoyl-carrier protein E2]-N6-octanoyl-L-lysine => Enzyme N6-(dihydrolipoyl)lysine. [Lipoyl-carrier protein E2]-N6-octanoyl-L-lysine + [Fe-S] cluster scaffold protein carrying a [4Fe-4S]2+ cluster + 2 S-Adenosyl-L-methionine + 2 Reduced [2Fe-2S] ferredoxin + 8 H+ <=> Enzyme N6-(dihydrolipoyl)lysine + [Fe-S] cluster scaffold protein + 2 Hydrogen sulfide + 4 Fe2+ + 2 L-Methionine + 2 5'-Deoxyadenosine + 2 Oxidized [2Fe-2S] ferredoxin (R12423, EC 2.8.1.8). Catalysed by lipoyl synthase: lipA (N8I84_12165).
3. From the substrate of step 1: Octanoyl-[acp] => [Glycine cleavage system H]-N6-octanoyl-L-lysine. Octanoyl-[acp] + Glycine cleavage system H <=> [Glycine cleavage system H]-N6-octanoyl-L-lysine + Acyl-carrier protein (R12428, EC 2.3.1.181). Catalysed by lipoyl(octanoyl) transferase: lipB.
4. [Glycine cleavage system H]-N6-octanoyl-L-lysine => Dihydrolipoylprotein. [Glycine cleavage system H]-N6-octanoyl-L-lysine + [Fe-S] cluster scaffold protein carrying a [4Fe-4S]2+ cluster + 2 S-Adenosyl-L-methionine + 2 Reduced [2Fe-2S] ferredoxin + 8 H+ <=> Dihydrolipoylprotein + [Fe-S] cluster scaffold protein + 2 Hydrogen sulfide + 4 Fe2+ + 2 L-Methionine + 2 5'-Deoxyadenosine + 2 Oxidized [2Fe-2S] ferredoxin (R12424, EC 2.8.1.8). Catalysed by lipoyl synthase: lipA.

[Glycine cleavage system (module M00621, complete in this genome)]
1. Glycine + Lipoylprotein <=> [Protein]-S8-aminomethyldihydrolipoyllysine + CO2 (R03425, EC 1.4.4.2). Catalysed by glycine cleavage system P protein (glycine dehydrogenase): gcvP (N8I84_07480).
2. [Protein]-S8-aminomethyldihydrolipoyllysine + Tetrahydrofolate <=> Dihydrolipoylprotein + 5,10-Methylenetetrahydrofolate + Ammonia (R04125, EC 2.1.2.10). Catalysed by glycine cleavage system T protein (aminomethyltransferase): gcvT (N8I84_27665).
3. Dihydrolipoylprotein <=> Lipoylprotein. Dihydrolipoylprotein + NAD+ <=> Lipoylprotein + NADH + H+ (R03815, EC 1.8.1.4). Catalysed by dihydrolipoyl dehydrogenase: lpdA (N8I84_12095), lpdA (N8I84_34495).
4. From the substrate of step 2: Glycine + Tetrahydrofolate => Ammonia + 5,10-Methylenetetrahydrofolate. Glycine + Tetrahydrofolate + NAD+ <=> 5,10-Methylenetetrahydrofolate + Ammonia + CO2 + NADH + H+ (R01221, EC 1.4.1.27). Catalysed by glycine cleavage system P protein (glycine dehydrogenase): gcvP; dihydrolipoyl dehydrogenase: lpdA; glycine cleavage system T protein (aminomethyltransferase): gcvT; glycine cleavage system H protein: gcvH (N8I84_27660).

[Further reactions]
  Pyruvate + Thiamin diphosphate => 2-(alpha-Hydroxyethyl)thiamine diphosphate. Pyruvate + Thiamin diphosphate <=> 2-(alpha-Hydroxyethyl)thiamine diphosphate + CO2 (R00014, EC 1.2.4.1). Catalysed by pyruvate dehydrogenase E1 component: aceE (N8I84_12110), aceE (N8I84_13180).
  2-(alpha-Hydroxyethyl)thiamine diphosphate + Enzyme N6-(lipoyl)lysine <=> [Dihydrolipoyllysine-residue acetyltransferase] S-acetyldihydrolipoyllysine + Thiamin diphosphate (R03270, EC 1.2.4.1). Catalysed by pyruvate dehydrogenase E1 component: aceE.
  Enzyme N6-(dihydrolipoyl)lysine <=> Enzyme N6-(lipoyl)lysine. Enzyme N6-(dihydrolipoyl)lysine + NAD+ <=> Enzyme N6-(lipoyl)lysine + NADH + H+ (R07618, EC 1.8.1.4). Catalysed by dihydrolipoyl dehydrogenase: lpdA.
  Links Enzyme N6-(dihydrolipoyl)lysine + 2-Methylpropanoyl-CoA and [Dihydrolipoyllysine-residue (2-methylpropanoyl)transferase] S-(2-methylpropanoyl)dihydrolipoyllysine. 2-Methylpropanoyl-CoA + Enzyme N6-(dihydrolipoyl)lysine <=> CoA + [Dihydrolipoyllysine-residue (2-methylpropanoyl)transferase] S-(2-methylpropanoyl)dihydrolipoyllysine (R02662, EC 2.3.1.168). Catalysed by 2-oxoisovalerate dehydrogenase E2 component (dihydrolipoyl transacylase): N8I84_21115, N8I84_21165.
  Links Enzyme N6-(dihydrolipoyl)lysine + (S)-2-Methylbutanoyl-CoA and [Dihydrolipoyllysine-residue (2-methylpropanoyl)transferase] S-(2-methylbutanoyl)dihydrolipoyllysine. (S)-2-Methylbutanoyl-CoA + Enzyme N6-(dihydrolipoyl)lysine <=> CoA + [Dihydrolipoyllysine-residue (2-methylpropanoyl)transferase] S-(2-methylbutanoyl)dihydrolipoyllysine (R03174, EC 2.3.1.168). Catalysed by 2-oxoisovalerate dehydrogenase E2 component (dihydrolipoyl transacylase): N8I84_21115, N8I84_21165.
  Links Enzyme N6-(dihydrolipoyl)lysine + 3-Methylbutanoyl-CoA and [Dihydrolipoyllysine-residue (2-methylpropanoyl)transferase] S-(3-methylbutanoyl)dihydrolipoyllysine. 3-Methylbutanoyl-CoA + Enzyme N6-(dihydrolipoyl)lysine <=> CoA + [Dihydrolipoyllysine-residue (2-methylpropanoyl)transferase] S-(3-methylbutanoyl)dihydrolipoyllysine (R04097, EC 2.3.1.168). Catalysed by 2-oxoisovalerate dehydrogenase E2 component (dihydrolipoyl transacylase): N8I84_21115, N8I84_21165.
  2-Oxoglutarate + Thiamin diphosphate => 3-Carboxy-1-hydroxypropyl-ThPP. 2-Oxoglutarate + Thiamin diphosphate <=> 3-Carboxy-1-hydroxypropyl-ThPP + CO2 (R00621, EC 1.2.4.2). Catalysed by multifunctional 2-oxoglutarate metabolism enzyme: N8I84_26620, N8I84_39270.
  3-Carboxy-1-hydroxypropyl-ThPP + Enzyme N6-(lipoyl)lysine <=> [Dihydrolipoyllysine-residue succinyltransferase] S-succinyldihydrolipoyllysine + Thiamin diphosphate (R03316, EC 1.2.4.2). Catalysed by multifunctional 2-oxoglutarate metabolism enzyme: N8I84_26620, N8I84_39270.
  Links Thiamin diphosphate + 3-Methyl-2-oxobutanoic acid and 2-Methyl-1-hydroxypropyl-ThPP. 3-Methyl-2-oxobutanoic acid + Thiamin diphosphate <=> 2-Methyl-1-hydroxypropyl-ThPP + CO2 (R07599, EC 1.2.4.4). Catalysed by 2-oxoisovalerate dehydrogenase E1 component subunit alpha: pdhA (N8I84_21105), pdhA (N8I84_21155); 2-oxoisovalerate dehydrogenase E1 component subunit beta: N8I84_21110, N8I84_21160.
  Links 2-Methyl-1-hydroxypropyl-ThPP + Enzyme N6-(lipoyl)lysine and Thiamin diphosphate + [Dihydrolipoyllysine-residue (2-methylpropanoyl)transferase] S-(2-methylpropanoyl)dihydrolipoyllysine. 2-Methyl-1-hydroxypropyl-ThPP + Enzyme N6-(lipoyl)lysine <=> [Dihydrolipoyllysine-residue (2-methylpropanoyl)transferase] S-(2-methylpropanoyl)dihydrolipoyllysine + Thiamin diphosphate (R07600, EC 1.2.4.4). Catalysed by 2-oxoisovalerate dehydrogenase E1 component subunit alpha: pdhA; 2-oxoisovalerate dehydrogenase E1 component subunit beta: N8I84_21110, N8I84_21160.
  Links Thiamin diphosphate + 4-Methyl-2-oxopentanoate and 3-Methyl-1-hydroxybutyl-ThPP. 4-Methyl-2-oxopentanoate + Thiamin diphosphate <=> 3-Methyl-1-hydroxybutyl-ThPP + CO2 (R07601, EC 1.2.4.4). Catalysed by 2-oxoisovalerate dehydrogenase E1 component subunit alpha: pdhA; 2-oxoisovalerate dehydrogenase E1 component subunit beta: N8I84_21110, N8I84_21160.
  Links 3-Methyl-1-hydroxybutyl-ThPP + Enzyme N6-(lipoyl)lysine and Thiamin diphosphate + [Dihydrolipoyllysine-residue (2-methylpropanoyl)transferase] S-(3-methylbutanoyl)dihydrolipoyllysine. 3-Methyl-1-hydroxybutyl-ThPP + Enzyme N6-(lipoyl)lysine <=> [Dihydrolipoyllysine-residue (2-methylpropanoyl)transferase] S-(3-methylbutanoyl)dihydrolipoyllysine + Thiamin diphosphate (R07602, EC 1.2.4.4). Catalysed by 2-oxoisovalerate dehydrogenase E1 component subunit alpha: pdhA; 2-oxoisovalerate dehydrogenase E1 component subunit beta: N8I84_21110, N8I84_21160.
  Links Thiamin diphosphate + (S)-3-Methyl-2-oxopentanoic acid and 2-Methyl-1-hydroxybutyl-ThPP. (S)-3-Methyl-2-oxopentanoic acid + Thiamin diphosphate <=> 2-Methyl-1-hydroxybutyl-ThPP + CO2 (R07603, EC 1.2.4.4). Catalysed by 2-oxoisovalerate dehydrogenase E1 component subunit alpha: pdhA; 2-oxoisovalerate dehydrogenase E1 component subunit beta: N8I84_21110, N8I84_21160.
  Links 2-Methyl-1-hydroxybutyl-ThPP + Enzyme N6-(lipoyl)lysine and Thiamin diphosphate + [Dihydrolipoyllysine-residue (2-methylpropanoyl)transferase] S-(2-methylbutanoyl)dihydrolipoyllysine. 2-Methyl-1-hydroxybutyl-ThPP + Enzyme N6-(lipoyl)lysine <=> [Dihydrolipoyllysine-residue (2-methylpropanoyl)transferase] S-(2-methylbutanoyl)dihydrolipoyllysine + Thiamin diphosphate (R07604, EC 1.2.4.4). Catalysed by 2-oxoisovalerate dehydrogenase E1 component subunit alpha: pdhA; 2-oxoisovalerate dehydrogenase E1 component subunit beta: N8I84_21110, N8I84_21160.
  [Dihydrolipoyllysine-residue succinyltransferase] S-succinyldihydrolipoyllysine => Succinyl-CoA + Enzyme N6-(dihydrolipoyl)lysine. Succinyl-CoA + Enzyme N6-(dihydrolipoyl)lysine <=> CoA + [Dihydrolipoyllysine-residue succinyltransferase] S-succinyldihydrolipoyllysine (R02570, EC 2.3.1.61). Catalysed by multifunctional 2-oxoglutarate metabolism enzyme: N8I84_26620, N8I84_39270.

[Modules complete in this genome]
  Glycine cleavage system (M00621)
  Lipoic acid biosynthesis, plants and bacteria, octanoyl-ACP => dihydrolipoyl-E2/H (M00881)
